MapMan bin: Photosynthesis > photophosphorylation > photosystem II > photosynthetic acclimation > regulatory acetylation
Species: Beta vulgaris
Database: MapMan bin assignment (PLAZA 5.0)
Identifier: 1.1.1.5.2
Parent bin: Photosynthesis > photophosphorylation > photosystem II > photosynthetic acclimation
Child terms with annotated genes: Photosynthesis > photophosphorylation > photosystem II > photosynthetic acclimation > regulatory acetylation > lysine acetyltransferase (NSI) (1)

Photosynthesis > photophosphorylation > photosystem II > photosynthetic acclimation > regulatory acetylation > lysine acetyltransferase (NSI) (1):
EL10Ac7g17135
